Pathway: Ascorbate and aldarate metabolism - Trinickia caryophylli
KEGG pathway tcar00053
Organism: Trinickia caryophylli (Prokaryotes > Bacteria > Betaproteobacteria > Trinickia)
The steps and any description are KEGG's general ones. This genome's genes are matched to them by orthology.
Class: Metabolism > Carbohydrate metabolism

[Reactions]
UDP-glucose => UDP-glucuronate. UDP-glucose + H2O + 2 NAD+ <=> UDP-glucuronate + 2 NADH + 2 H+ (R00286, EC 1.1.1.22). Catalysed by UDPglucose 6-dehydrogenase: U0034_26485, U0034_16205.
L-Gulonate <=> L-Gulono-1,4-lactone. L-Gulono-1,4-lactone + H2O <=> L-Gulonate (R02933, EC 3.1.1.17). Catalysed by gluconolactonase: U0034_25475.
L-Galactose => L-Galactono-1,4-lactone. L-Galactose + NAD+ <=> L-Galactono-1,4-lactone + NADH + H+ (R07675, EC 1.1.1.122). Catalysed by D-threo-aldose 1-dehydrogenase: U0034_03120.
D-Glucuronolactone <=> D-Glucarate. D-Glucuronolactone + NAD+ + 2 H2O <=> D-Glucarate + NADH + H+ (R02957, EC 1.2.1.3). Catalysed by aldehyde dehydrogenase (NAD+): U0034_01545, U0034_02410, U0034_10925, U0034_12345, U0034_12840, U0034_14575, U0034_14935, U0034_21350, U0034_00205.
D-Glucarate <=> 5-Dehydro-4-deoxy-D-glucarate. D-Glucarate <=> 5-Dehydro-4-deoxy-D-glucarate + H2O (R02752, EC 4.2.1.40). Catalysed by glucarate dehydratase: U0034_14125, gudD (U0034_14130).
5-Dehydro-4-deoxy-D-glucarate <=> 2,5-Dioxopentanoate. 5-Dehydro-4-deoxy-D-glucarate <=> 2,5-Dioxopentanoate + H2O + CO2 (R02279, EC 4.2.1.41). Catalysed by 5-dehydro-4-deoxyglucarate dehydratase: kdgD (U0034_14110).
2,5-Dioxopentanoate <=> 2-Oxoglutarate. 2,5-Dioxopentanoate + NADP+ + H2O <=> 2-Oxoglutarate + NADPH + H+ (R00264, EC 1.2.1.26, 1.2.1.3). Catalysed by aldehyde dehydrogenase (NAD+): U0034_01545, U0034_02410, U0034_10925, U0034_12345, U0034_12840, U0034_14575, U0034_14935, U0034_21350, U0034_00205; 2,5-dioxopentanoate dehydrogenase: U0034_26195, U0034_14115.
5-Dehydro-4-deoxy-D-glucarate <=> 2-Hydroxy-3-oxopropanoate + Pyruvate. 5-Dehydro-4-deoxy-D-glucarate <=> Pyruvate + 2-Hydroxy-3-oxopropanoate (R02754, EC 4.1.2.20). Catalysed by 2-dehydro-3-deoxyglucarate aldolase: U0034_10630.
2-Hydroxy-3-oxopropanoate + Pyruvate <=> 2-Dehydro-3-deoxy-D-glucarate (R03277, EC 4.1.2.20). Catalysed by 2-dehydro-3-deoxyglucarate aldolase: U0034_10630.
D-Glucarate <=> 2-Dehydro-3-deoxy-D-glucarate. D-Glucarate <=> 2-Dehydro-3-deoxy-D-glucarate + H2O (R08056, EC 4.2.1.40). Catalysed by glucarate dehydratase: U0034_14125, gudD.
2-Dehydro-3-deoxy-L-arabinonate <=> 2,5-Dioxopentanoate. 2-Dehydro-3-deoxy-L-arabinonate <=> 2,5-Dioxopentanoate + H2O (R02278, EC 4.2.1.43). Catalysed by 2-keto-3-deoxy-L-arabinonate dehydratase: U0034_21535.
D-Galacturonate => D-Galactaro-1,5-lactone. D-Galacturonate + NAD+ <=> D-Galactaro-1,5-lactone + NADH + H+ (R10841, EC 1.1.1.203). Catalysed by uronate dehydrogenase: U0034_14140.
D-Galactaro-1,4-lactone <=> 5-Dehydro-4-deoxy-D-glucarate (R10847, EC 5.5.1.27). Catalysed by D-galactarolactone cycloisomerase: U0034_24750.
L-Arabinose <=> L-Arabinono-1,4-lactone. L-Arabinose + NAD+ <=> L-Arabinono-1,4-lactone + NADH + H+ (R01757, EC 1.1.1.376). Catalysed by L-arabinose 1-dehydrogenase: U0034_21540.
L-Arabinonate <=> 2-Dehydro-3-deoxy-L-arabinonate. L-Arabinonate <=> 2-Dehydro-3-deoxy-L-arabinonate + H2O (R02522, EC 4.2.1.25). Catalysed by L-arabonate dehydrase: U0034_21510.
D-Galactarate <=> 5-Dehydro-4-deoxy-D-glucarate. D-Galactarate <=> 5-Dehydro-4-deoxy-D-glucarate + H2O (R05608, EC 4.2.1.42). Catalysed by galactarate dehydratase: garD (U0034_14135).
L-Arabinose <=> L-Arabinono-1,4-lactone. L-Arabinose + NADP+ <=> L-Arabinono-1,4-lactone + NADPH + H+ (R10787, EC 1.1.1.376). Catalysed by L-arabinose 1-dehydrogenase: U0034_21540.
